Organism: Brassica oleracea
Source: MapMan bin assignment (PLAZA 5.0)

Dehydrogenase (11):
BolC2t07602H, BolC7t40655H, BolC4t28407H, BolC9t58344H, BolC9t57707H, BolC9t54367H, BolC2t07118H, BolC8t51379H, BolC6t39981H, BolC4t21917H, BolC7t46180H

MapMan bin: Phytohormone action > cytokinin > conjugation and degradation
Identifier: 11.4.3
Parent bin: Phytohormone action > cytokinin
Child terms with annotated genes: Phytohormone action > cytokinin > conjugation and degradation > cytokinin dehydrogenase (11)
